MapMan bin: Cellular respiration > glycolysis > methylglyoxal degradation > lactoyl-glutathione lyase (GLX1)
Species: Triticum turgidum
Database: MapMan bin assignment (PLAZA 5.0)
Identifier: 2.1.2.1
Parent bin: Cellular respiration > glycolysis > methylglyoxal degradation

Genes assigned to this bin (10):
TRITD5Bv1G224000 TRITD1Bv1G076140 TRITD2Av1G015960 TRITD5Av1G224480 TRITD7Bv1G146550 TRITD7Av1G199820 TRITD1Av1G068400 TRITD5Av1G224460 TRITD2Bv1G021700 TRITD6Av1G135140
